Pathway: Autophagy - other - Serinus canaria (common canary)
KEGG pathway scan04136
Organism: Serinus canaria (common canary) (Eukaryotes > Animals > Birds > Passeriformes)
The steps and any description are KEGG's general ones. This genome's genes are matched to them by orthology.
Class: Cellular Processes > Transport and catabolism

Autophagy is a degradative pathway for the removal of cytoplasmic materials in eukaryotic cells, and is characterized by the formation of a double-membrane structure called the autophagosome, either in a housekeeping capacity or during stress and senescence. The process of autophagy could be divided into several stages: induction, vesicle nucleation, elongation and closure, and fusion and digestion. Most essential autophagic machineries are conserved throughout eukaryotes (see map04140 for animals and map04138 for fungi). This map is for other eukaryotes including plants and protists, where autophagy related genes (ATGs) play similar roles in the life cycle. However, autophagy has been relatively less studied in lower eukaryotes.

Interactions and regulation (reference wiring, genes placed by orthology):
* RPTOR binds MTOR.
* MTOR binds MLST8.
* The complex of RPTOR + MTOR + MLST8 inhibits the complex of ULK2 + ATG13 + ATG101 by phosphorylation.
* The complex of RPTOR + MTOR + MLST8 activates IGBP1.
* IGBP1 activates PPP2CA/PPP2CB.
* PPP2CA/PPP2CB inhibits the complex of ULK2 + ATG13 + ATG101 by dephosphorylation.
* ULK2 activates ATG13.
* ATG13 binds ATG101.
* PIK3C3 activates 1-Phosphatidyl-D-myo-inositol by phosphorylation.
* ATG10 activates ATG12.
* ATG5 binds ATG12.
* ATG16L1 binds the complex of ATG12 + ATG5.
* The complex of ATG16L1 + ATG12 + ATG5 indirectly activates GABARAPL2/GABARAPL1/GABARAP.
* The complex of ATG16L1 + ATG12 + ATG5 activates ATG3.
* ATG3 activates GABARAPL2/GABARAPL1/GABARAP.
* ATG4C/ATG4B/ATG4A activates GABARAPL2/GABARAPL1/GABARAP.
* ATG4C/ATG4B/ATG4A inhibits the complex of GABARAPL2/GABARAPL1/GABARAP + Phosphatidylethanolamine.
* ATG7 activates ATG12 and GABARAPL2/GABARAPL1/GABARAP.

Genes:
* PIK3C3 (103820653): phosphatidylinositol 3-kinase catalytic subunit type 3 [K00914; EC 2.7.1.137]
* PPP2CA (103817471): serine/threonine-protein phosphatase 2A catalytic subunit alpha isoform [K04382; EC 3.1.3.16]
* PPP2CB (103823422): serine/threonine-protein phosphatase 2A catalytic subunit beta isoform [K04382; EC 3.1.3.16]
* MTOR (103820856): serine/threonine-protein kinase mTOR isoform X2 [K07203; EC 2.7.11.1]
* RPTOR (103819746): regulatory associated protein of mTOR [K07204]
* MLST8 (103817809): target of rapamycin complex subunit LST8 [K08266]
* ULK2 (103820159): serine/threonine-protein kinase ULK2 [K08269; EC 2.7.11.1]
* ATG13 (103826684): autophagy-related protein 13 [K08331]
* PIK3R4 (103812965): phosphoinositide-3-kinase, regulatory subunit 4 [K08333; EC 2.7.11.1]
* BECN1 (103821575): beclin [K08334]
* ATG12 (103821471): ubiquitin-like protein ATG12 [K08336]
* ATG7 (103817115): ubiquitin-like modifier-activating enzyme ATG7 [K08337]
* ATG5 (103818829): autophagy protein 5 isoform X1 [K08339]
* GABARAPL2 (103816785): gamma-aminobutyric acid receptor-associated protein-like 2 [K08341]
* GABARAPL1 (103819569): gamma-aminobutyric acid receptor-associated protein-like 1 [K08341]
* GABARAP (103825386): LOW QUALITY PROTEIN: gamma-aminobutyric acid receptor-associated protein [K08341]
* ATG4C (103815065): cysteine protease ATG4C [K08342; EC 3.4.22.-]
* ATG4B (103815518): cysteine protease ATG4B [K08342; EC 3.4.22.-]
* ATG4A (103816524): cysteine protease ATG4A [K08342; EC 3.4.22.-]
* ATG3 (103827076): ubiquitin-like-conjugating enzyme ATG3 [K08343]
* IGBP1 (103816428): immunoglobulin-binding protein 1 [K17606]
* ATG10 (103823065): ubiquitin-like-conjugating enzyme ATG10 [K17888]
* ATG16L1 (103815461): autophagy-related protein 16-1 isoform X2 [K17890]
* ATG2B (103826442): autophagy-related protein 2 [K17906]
* ATG9A (103814368): autophagy-related protein 9 [K17907]
* 108963597: autophagy-related protein 9 [K17907]
* WIPI2 (103817852): autophagy-related protein 18 [K17908]
* WIPI1 (103819969): autophagy-related protein 18 [K17908]
* ATG101 (103824607): autophagy-related protein 101 [K19730]
